A KEGG organism pathway
Organism: Arthrobacter koreensis (Prokaryotes > Bacteria > Actinomycetota > Arthrobacter)
Projected from a reference pathway through KEGG orthologs, so not all of it need apply to this organism.
Only part of this genome's gene assignments is listed here.

## Genes
  prcA (N9A08_08355): proteasome alpha subunit [K03432; EC 3.4.25.1]
  prcB (N9A08_08350): proteasome beta subunit [K03433; EC 3.4.25.1]

The pathway described above: Proteasome - Arthrobacter koreensis
KEGG pathway ako03050
Class: Genetic Information Processing > Folding, sorting and degradation

The proteasome is a protein-destroying apparatus involved in many essential cellular functions, such as regulation of cell cycle, cell differentiation, signal transduction pathways, antigen processing for appropriate immune responses, stress signaling, inflammatory responses, and apoptosis. It is capable of degrading a variety of cellular proteins in a rapid and timely fashion and most substrate proteins are modified by ubiquitin before their degradation by the proteasome. The proteasome is a large protein complex consisting of a proteolytic core called the 20S particle and ancillary factors that regulate its activity in various ways. The most common form is the 26S proteasome containing one 20S core particle and two 19S regulatory particles that enable the proteasome to degrade ubiquitinated proteins by an ATP-dependent mechanism. Another form is the immunoproteasome containing two 11S regulatory particles, PA28 alpha and PA28 beta, which are induced by interferon gamma under the conditions of intensified immune response. Other regulatory particles include PA28 gamma and PA200. Although PA28 gamma also belongs to a family of activators of the 20S proteasome, it is localized within the nucleus and forms a homoheptamer. PA28 gamma has been implicated in the regulation of cell cycle progression and apoptosis. PA200 has been identified as a large nuclear protein that stimulates proteasomal hydrolysis of peptides.
